Pentose phosphate pathway in Arthrobacter wenxiniae

Class: Carbohydrate degradation. Proteins placed by automatic annotation (unreviewed entries).

Sub-pathway: D-glyceraldehyde 3-phosphate and beta-D-fructose 6-phosphate from D-ribose 5-phosphate and D-xylulose 5-phosphate (non-oxidative stage)
Step 2 of 3: transaldolase (EC 2.2.1.2). Genes: tal (G6034_08200, A0A7Y7IHB2)
  D-sedoheptulose 7-phosphate + D-glyceraldehyde 3-phosphate = D-erythrose 4-phosphate + beta-D-fructose 6-phosphate [RHEA:17053]

Sub-pathway: D-ribulose 5-phosphate from D-glucose 6-phosphate (oxidative stage)
Step 1 of 3: glucose-6-phosphate dehydrogenase (NADP(+)) (EC 1.1.1.49); glucose-6-phosphate dehydrogenase [NAD(P)(+)] (EC 1.1.1.363). Genes: zwf (G6034_08210, A0A7Y7IG51), zwf (G6034_07705, A0A7Y7LYC3)
  D-glucose 6-phosphate + NADP(+) = 6-phospho-D-glucono-1,5-lactone + NADPH + H(+) [RHEA:15841]
Step 2 of 3: 6-phosphogluconolactonase (EC 3.1.1.31). Genes: pgl (G6034_08220, A0A7Y7IG66)
  6-phospho-D-glucono-1,5-lactone + H2O = 6-phospho-D-gluconate + H(+) [RHEA:12556]
Step 3 of 3: phosphogluconate dehydrogenase (NADP(+)-dependent, decarboxylating) (EC 1.1.1.44). Genes: gndA (G6034_13215, A0A7Y7II13)
  6-phospho-D-gluconate + NADP(+) = D-ribulose 5-phosphate + CO2 + NADPH [RHEA:10116]
